Organism: Lichtheimia corymbifera JMRC:FSU:9682. Proteins placed by automatic annotation (unreviewed entries).

Other members. Genes: LCOR_05820.1 (A0A068RWR8), LCOR_11155.1 (A0A068SDC3)

Pathway: ergosterol biosynthesis (steroid metabolism) in Lichtheimia corymbifera JMRC:FSU:9682.
